Pyridoxal 5'-phosphate biosynthesis in Microbacterium pseudoresistens

Class: Cofactor biosynthesis. Proteins placed by automatic annotation (unreviewed entries).

Member: pyridoxal 5'-phosphate synthase (glutamine hydrolyzing) (EC 4.3.3.6). Genes: pdxS (BKA02_002560, A0A7Y9EYM2)
  aldehydo-D-ribose 5-phosphate + D-glyceraldehyde 3-phosphate + L-glutamine = pyridoxal 5'-phosphate + L-glutamate + phosphate + 3 H2O + H(+) [RHEA:31507]
Member: pyridoxal 5'-phosphate synthase (glutamine hydrolyzing) (EC 4.3.3.6); glutaminase (EC 3.5.1.2). Genes: pdxT (BKA02_002559, A0A7Y9EX58)
  aldehydo-D-ribose 5-phosphate + D-glyceraldehyde 3-phosphate + L-glutamine = pyridoxal 5'-phosphate + L-glutamate + phosphate + 3 H2O + H(+) [RHEA:31507]
  L-glutamine + H2O = L-glutamate + NH4(+) [RHEA:15889]
